Pathway: Nicotinate and nicotinamide metabolism - Rhodococcoides fascians D188
KEGG pathway rfa00760
Organism: Rhodococcoides fascians D188 (Prokaryotes > Bacteria > Actinomycetota > Rhodococcoides)
Projected from a reference pathway through KEGG orthologs, so not all of it need apply to this organism.
Class: Metabolism > Metabolism of cofactors and vitamins

NAD biosynthesis, aspartate => quinolinate => NAD (module M00115, complete in this genome)
(1) L-Aspartate => Iminoaspartate. L-Aspartate + Oxygen <=> Iminoaspartate + Hydrogen peroxide (R00481, EC 1.4.3.16). Catalysed by L-aspartate oxidase: nadB (A3L23_03997).
(2) Iminoaspartate => Quinolinate. Quinolinate + 2 H2O + Orthophosphate <=> Iminoaspartate + Glycerone phosphate (R04292, EC 2.5.1.72). Catalysed by quinolinate synthase: nadA (A3L23_03996).
(3) Quinolinate => Nicotinate D-ribonucleotide. Nicotinate D-ribonucleotide + Diphosphate + CO2 <=> Quinolinate + 5-Phospho-alpha-D-ribose 1-diphosphate (R03348, EC 2.4.2.19). Catalysed by nicotinate-nucleotide pyrophosphorylase (carboxylating): nadC (A3L23_03998).
(4) Nicotinate D-ribonucleotide <=> Deamino-NAD+. ATP + Nicotinate D-ribonucleotide <=> Diphosphate + Deamino-NAD+ (R03005, EC 2.7.7.18). Catalysed by nicotinate-nucleotide adenylyltransferase: nadD (A3L23_03760).
(5) Deamino-NAD+ => NAD+. ATP + Deamino-NAD+ + Ammonia <=> AMP + Diphosphate + NAD+ (R00189, EC 6.3.1.5). Catalysed by NAD+ synthase: nadE_1 (A3L23_00957), nadE_3 (A3L23_04788). Alternatively: ATP + Deamino-NAD+ + L-Glutamine + H2O <=> AMP + Diphosphate + NAD+ + L-Glutamate (R00257, EC 6.3.5.1). Catalysed by NAD+ synthase (glutamine-hydrolysing): nadE_2 (A3L23_03874).

Further reactions
  2,5-Dihydroxypyridine => N-Formylmaleamic acid. 2,5-Dihydroxypyridine + Oxygen <=> N-Formylmaleamic acid (R09125, EC 1.13.11.9). Catalysed by 2,5-dihydroxypyridine 5,6-dioxygenase: nicX (A3L23_03312).
  Succinate semialdehyde => Succinate. Succinate semialdehyde + NAD+ + H2O <=> Succinate + NADH + H+ (R00713, EC 1.2.1.16). Catalysed by succinate-semialdehyde dehydrogenase / glutarate-semialdehyde dehydrogenase: sad_1 (A3L23_00330), sad_2 (A3L23_00617), gabD2 (A3L23_01955), gabD1 (A3L23_03349), sad_4 (A3L23_03749).
  Succinate semialdehyde => Succinate. Succinate semialdehyde + NADP+ + H2O <=> Succinate + NADPH + H+ (R00714, EC 1.2.1.16, 1.2.1.79). Catalysed by succinate-semialdehyde dehydrogenase / glutarate-semialdehyde dehydrogenase: sad_1, sad_2, gabD2, gabD1, sad_4.
  Nicotinate D-ribonucleotide <=> Nicotinate. Nicotinate D-ribonucleotide + Diphosphate + ADP + Orthophosphate <=> Nicotinate + 5-Phospho-alpha-D-ribose 1-diphosphate + ATP + H2O + H+ (R01724, EC 6.3.4.21). Catalysed by nicotinate phosphoribosyltransferase: pncB1 (A3L23_03576).
  Nicotinate D-ribonucleotide => Nicotinate D-ribonucleoside. Nicotinate D-ribonucleotide + H2O <=> Nicotinate D-ribonucleoside + Orthophosphate (R03346, EC 3.1.3.5). Catalysed by 5'-nucleotidase: nagD_2 (A3L23_02608); 5'/3'-nucleotidase: surE (A3L23_02448).
  Nicotinate D-ribonucleoside <=> Nicotinate. Nicotinate D-ribonucleoside + Orthophosphate <=> Nicotinate + alpha-D-Ribose 1-phosphate + H+ (R02295, EC 2.4.2.1). Catalysed by purine-nucleoside phosphorylase: punA (A3L23_00112).
  Deamino-NAD+ => Nicotinate D-ribonucleotide. Deamino-NAD+ + H2O <=> AMP + Nicotinate D-ribonucleotide (R03004, EC 3.6.1.22, 3.6.1.9). Catalysed by NAD+ diphosphatase: nudC_3 (A3L23_04838); nucleoside triphosphate diphosphatase: mazG (A3L23_00506).
  Nicotinamide => Nicotinate. Nicotinamide + H2O <=> Nicotinate + Ammonia (R01268, EC 3.5.1.19). Catalysed by nicotinamidase/pyrazinamidase: A3L23_02713.
  NAD+ => Nicotinamide D-ribonucleotide. NAD+ + H2O <=> AMP + Nicotinamide D-ribonucleotide (R00103, EC 3.6.1.22, 3.6.1.9). Catalysed by NAD+ diphosphatase: nudC_3; nucleoside triphosphate diphosphatase: mazG.
  Nicotinamide D-ribonucleotide <=> NAD+. ATP + Nicotinamide D-ribonucleotide <=> Diphosphate + NAD+ (R00137, EC 2.7.7.18). Catalysed by nicotinate-nucleotide adenylyltransferase: nadD.
  NAD+ => NADP+. ATP + NAD+ <=> ADP + NADP+ (R00104, EC 2.7.1.23). Catalysed by NAD+ kinase: ppnK (A3L23_04092).
  NAD+ <=> NADP+. NADPH + NAD+ <=> NADP+ + NADH (R00112, EC 1.6.1.1). Catalysed by NAD(P) transhydrogenase: sthA (A3L23_04497).
  NAD+ => Nicotinamide. NAD+ + Histone N6-acetyl-L-lysine + H2O <=> Nicotinamide + Histone-L-lysine + O-Acetyl-ADP-ribose + H+ (R10633, EC 2.3.1.286). Catalysed by NAD-dependent protein deacetylase/lipoamidase: cobB_2 (A3L23_03984).
  NAD+ => Nicotinamide. NAD+ + Protein N6-acetyl-L-lysine + H2O <=> Nicotinamide + Protein lysine + O-Acetyl-ADP-ribose + H+ (R10634, EC 2.3.1.286). Catalysed by NAD-dependent protein deacetylase/lipoamidase: cobB_2.
  NAD+ <=> NADP+. NADPH + NAD+ + H+ <=> NADP+ + NADH + H+ (R13176, EC 7.1.1.1). Catalysed by proton-translocating NAD(P)+ transhydrogenase subunit alpha: pntAA (A3L23_03235), pntA (A3L23_03236); proton-translocating NAD(P)+ transhydrogenase subunit beta: pntB (A3L23_03237).
  Nicotinamide D-ribonucleotide => Nicotinate D-ribonucleotide. Nicotinamide D-ribonucleotide + H2O <=> Nicotinate D-ribonucleotide + Ammonia (R02322, EC 3.5.1.42). Catalysed by nicotinamide-nucleotide amidase: cinA_2 (A3L23_00958).
  Nicotinamide D-ribonucleotide => Nicotinamide-beta-riboside. Nicotinamide D-ribonucleotide + H2O <=> Nicotinamide-beta-riboside + Orthophosphate (R02323, EC 3.1.3.5). Catalysed by 5'-nucleotidase: nagD_2; 5'/3'-nucleotidase: surE.
  Nicotinamide-beta-riboside <=> Nicotinamide. Nicotinamide-beta-riboside + Orthophosphate <=> Nicotinamide + alpha-D-Ribose 1-phosphate (R02294, EC 2.4.2.1). Catalysed by purine-nucleoside phosphorylase: punA.

Modules complete in this genome
  NAD biosynthesis, aspartate => quinolinate => NAD (M00115)
